Organism: Collinsella acetigenes. Proteins placed by automatic annotation (unreviewed entries).

Sub-pathway: 7,8-dihydroneopterin triphosphate from GTP
Step 1 of 1: GTP cyclohydrolase I (EC 3.5.4.16). Genes: folE (HF320_03290, A0A7X9UB96)
  GTP + H2O = 7,8-dihydroneopterin 3'-triphosphate + formate + H(+) [RHEA:17473]

Pathway: 7,8-dihydroneopterin triphosphate biosynthesis (cofactor biosynthesis) in Collinsella acetigenes.
